One subsystem of EMBL GEMs Bergeriella denitrificans NBRC 102155, a genome-scale metabolic model of Bergeriella denitrificans NBRC 102155: 13 reactions and 15 genes.
The model file names no subsystems; reactions are grouped by the subsystem or pathway that their identifiers have in BiGG, VMH, KEGG or MetaCyc, so a group may be only a fragment of its pathway.

1. Alanyl aminopeptidase (cys-gly), EC 3.4.13.18
   Cys-Gly + H2O -> L-Cysteine + Glycine  (cytosol)
   Genes: WP_066076608.1 or WP_066080305.1 or WP_066080745.1

2. Cysteine Desulfhydrase, EC 4.4.1.8
   L-Cysteine + H2O -> Hydrogen sulfide + Ammonium + Pyruvate  (cytosol)
   Genes: WP_066079193.1

3. Cysteine synthase, EC 2.5.1.65
   O-Acetyl-L-serine + Hydrogen sulfide -> Acetate + L-Cysteine + H+  (cytosol)
   Genes: WP_066075561.1 or WP_066080677.1

4. Cysteine desulfurase
   L-Cysteine -> L-Alanine + Sulfur  (cytosol)
   Genes: WP_066080305.1

5. Sulfate adenyltransferase, EC 2.7.7.4
   ATP + GTP + H2O + Sulfate -> Adenosine 5'-phosphosulfate + GDP + Phosphate + Diphosphate  (cytosol)
   Genes: WP_066081383.1 or (WP_066076306.1 and WP_066077603.1)

6. Adenylyl-sulfate kinase, EC 2.7.1.25
   Adenosine 5'-phosphosulfate + ATP -> ADP + H+ + 3'-Phosphoadenylyl sulfate  (cytosol)
   Genes: WP_066076306.1 and WP_066077603.1

7. Phosphoadenylyl-sulfate reductase (thioredoxin), EC 1.8.4.8
   3'-Phosphoadenylyl sulfate + Reduced thioredoxin -> 2 H+ + Adenosine 3',5'-bisphosphate + Sulfite + Oxidized thioredoxin  (cytosol)
   Genes: WP_066080602.1

8. 3',5'-bisphosphate nucleotidase, EC 3.1.3.7
   H2O + Adenosine 3',5'-bisphosphate -> AMP + Phosphate  (cytosol)

9. Sulfite reductase  NADPH2, EC 1.8.1.2
   5 H+ + 3 Nicotinamide adenine dinucleotide phosphate - reduced + Sulfite -> 3 H2O + Hydrogen sulfide + 3 Nicotinamide adenine dinucleotide phosphate  (cytosol)
   Genes: WP_066076804.1 and WP_066079962.1

10. Phosphoadenylyl-sulfate reductase (glutaredoxin), EC 1.8.4.8
   Glutaredoxin (reduced) + 3'-Phosphoadenylyl sulfate -> Glutaredoxin (oxidized) + 2 H+ + Adenosine 3',5'-bisphosphate + Sulfite  (cytosol)
   Genes: WP_066081000.1 or WP_066081508.1

11. Serine O-acetyltransferase, EC 2.3.1.30
   Acetyl-CoA + L-Serine <-> O-Acetyl-L-serine + Coenzyme A  (cytosol)
   Genes: WP_066080283.1

12. O-acetyl-L-serine sulfhydrylase, EC 2.5.1.47
   O-Acetyl-L-serine + Thiosulfate -> Acetate + S-Sulfo-L-cysteine  (cytosol)
   Genes: WP_066075561.1

13. S-sulfo-L-cysteine sulfite lyase
   2 Reduced glutathione + S-Sulfo-L-cysteine -> L-Cysteine + Oxidized glutathione + H+ + Sulfite  (cytosol)

Genes: WP_066076306.1, WP_066077603.1, WP_066076608.1, WP_066080305.1, WP_066080745.1, WP_066079193.1, WP_066075561.1, WP_066080677.1, WP_066080602.1, WP_066081000.1, WP_066081508.1, WP_066081383.1, WP_066080283.1, WP_066076804.1, WP_066079962.1

Subsystem: Cysteine Metabolism